Plasmalogen biosynthesis

Organism: Sus scrofa
Source: Reactome R-SSC-75896; GO: ether lipid biosynthetic process (GO:0008611)

Inferred computationally, by protein orthology, from the curated human pathway; names of forms and residue numbers follow that pathway's proteins.

PMID: 11275267, 10553003

Parent pathway: Wax and plasmalogen biosynthesis

Steps, following the curated links (steps without a link are placed after those that make their inputs):

Step 1. palmitoyl-CoA + DHAP => 1-palmitoylglycerone phosphate + CoASH
Inputs: DHAP + PalmCoA
Outputs: CoA-SH + Palmitoylglycerone phosphate
Location: peroxisomal matrix
Catalysed by: GNPAT:AGPS complex, glycerone-phosphate O-acyltransferase activity (active unit: GNPAT) (EC 2.3.1.42)
Where:
  DHAP = glycerone phosphate(2-)
  PalmCoA = palmitoyl-CoA(4-)
  CoA-SH = coenzyme A(4-)
  Palmitoylglycerone phosphate = 1-palmitoylglycerone 3-phosphate(2-)
  GNPAT:AGPS complex = complex of GNPAT, AGPS:FAD
  AGPS:FAD = complex of AGPS, FAD(3-)
PMID: 9536089, 10215861, 8186247, 11237722
Followed by: step 2

Step 2. 1-palmitoylglycerone phosphate + hexadecanol => O-hexadecylglycerone phosphate + palmitate
Inputs: HXOL + Palmitoylglycerone phosphate
Outputs: GO3P + PALM
Location: peroxisomal matrix
Catalysed by: GNPAT:AGPS complex, alkylglycerone-phosphate synthase activity (active unit: AGPS:FAD) (EC 2.5.1.26)
Where:
  HXOL = hexadecan-1-ol
  GO3P = 1-alkylglycerone 3-phosphate(2-)
  PALM = hexadecanoate
PMID: 10692424, 10215861, 10415121
Follows, from another pathway: ABCD1-3 dimers transfer LCFAs from cytosol to peroxisomal matrix (in ABC transporters in lipid homeostasis)

Step 3. DHRS7B reduces GO3P to HXDG3P
Inputs: H+ + NADPH + GO3P
Outputs: HXDG3P + NADP+
Location: cytosol
Catalysed by: DHRS7B [peroxisomal membrane], acylglycerone-phosphate reductase (NADP+) activity (EC 1.1.1.101)
Where:
  HXDG3P = 1-hexadecyl-sn-glycerol 3-phosphate
PMID: 2335525, 22863804
Leads on, in another pathway, to: 1-acyl LPA is acylated to PA by AGPAT (LPAAT) (in Synthesis of PA)

Genes (3): AGPS, DHRS7B, GNPAT